Pentose and glucuronate interconversions - Prevotella communis
KEGG pathway pcou00040
Organism: Prevotella communis (Prokaryotes > Bacteria > Bacteroidota > Prevotella)
Genes are placed on KEGG's reference pathway by orthology. The organism may not use every step.
Class: Metabolism > Carbohydrate metabolism

[Glucuronate degradation, glucuronate => pyruvate + glyceraldehyde-3P (module M00061, complete in this genome)]
1. D-Glucuronate <=> D-Fructuronate (R01482, EC 5.3.1.12). Catalysed by glucuronate isomerase: uxaC (L6468_05000).
2. D-Fructuronate <=> D-Mannonate. D-Mannonate + NAD+ <=> D-Fructuronate + NADH + H+ (R02454, EC 1.1.1.57). Catalysed by fructuronate reductase: L6468_07880.
3. D-Mannonate <=> 2-Dehydro-3-deoxy-D-gluconate. D-Mannonate <=> 2-Dehydro-3-deoxy-D-gluconate + H2O (R05606, EC 4.2.1.8). Catalysed by mannonate dehydratase: uxuA (L6468_05410).
4. 2-Dehydro-3-deoxy-D-gluconate <=> 2-Dehydro-3-deoxy-6-phospho-D-gluconate. ATP + 2-Dehydro-3-deoxy-D-gluconate <=> ADP + 2-Dehydro-3-deoxy-6-phospho-D-gluconate (R01541, EC 2.7.1.45). Catalysed by 2-dehydro-3-deoxygluconokinase: L6468_05070, L6468_05690.
5. 2-Dehydro-3-deoxy-6-phospho-D-gluconate <=> Pyruvate + D-Glyceraldehyde 3-phosphate. 2-Dehydro-3-deoxy-6-phospho-D-gluconate <=> D-Glyceraldehyde 3-phosphate + Pyruvate (R05605, EC 4.1.2.14). Catalysed by 2-dehydro-3-deoxyphosphogluconate aldolase / (4S)-4-hydroxy-2-oxoglutarate aldolase: L6468_05695.

[Galacturonate degradation, bacteria, galacturonate => pyruvate + glyceraldehyde-3P (module M00631, complete in this genome)]
1. D-Galacturonate <=> D-Tagaturonate (R01983, EC 5.3.1.12). Catalysed by glucuronate isomerase: uxaC.
2. D-Tagaturonate => D-Altronate. D-Altronate + NAD+ <=> D-Tagaturonate + NADH + H+ (R02555, EC 1.1.1.58). Catalysed by tagaturonate reductase: L6468_06635.
3. D-Altronate => 2-Dehydro-3-deoxy-D-gluconate. D-Altronate <=> 2-Dehydro-3-deoxy-D-gluconate + H2O (R01540, EC 4.2.1.7). Catalysed by altronate hydrolase: L6468_08185.
4. 2-Dehydro-3-deoxy-D-gluconate <=> 2-Dehydro-3-deoxy-6-phospho-D-gluconate. Reaction R01541 (L6468_05070, L6468_05690), as in step 4 of module M00061.
5. 2-Dehydro-3-deoxy-6-phospho-D-gluconate <=> Pyruvate + D-Glyceraldehyde 3-phosphate. Reaction R05605 (L6468_05695), as in step 5 of module M00061.

[Further reactions]
UDP-glucose <=> UDP-glucuronate. UDP-glucose + H2O + 2 NAD+ <=> UDP-glucuronate + 2 NADH + 2 H+ (R00286, EC 1.1.1.22). Catalysed by UDPglucose 6-dehydrogenase: L6468_08460.
D-Xylulose <=> D-Xylulose 5-phosphate. ATP + D-Xylulose <=> ADP + D-Xylulose 5-phosphate (R01639, EC 2.7.1.17). Catalysed by xylulokinase: L6468_08480.
Pectin => Pectate. Pectin + n H2O <=> n Methanol + Pectate (R02362, EC 3.1.1.11). Catalysed by pectinesterase: L6468_04245.
L-Xylulose <=> L-Xylulose 1-phosphate. ATP + L-Xylulose <=> ADP + L-Xylulose 1-phosphate (R01902, EC 2.7.1.5). Catalysed by rhamnulokinase: L6468_04165.
L-Xylulose 1-phosphate <=> Glycerone phosphate + Glycolaldehyde (R01785, EC 4.1.2.19). Catalysed by rhamnulose-1-phosphate aldolase: rhaD (L6468_04140).
Pectate => 4-(4-Deoxy-alpha-D-gluc-4-enuronosyl)-D-galacturonate. Pectate <=> 4-(4-Deoxy-alpha-D-gluc-4-enuronosyl)-D-galacturonate + Pectate (R02361, EC 4.2.2.2). Catalysed by pectate lyase: L6468_06725.
5-Dehydro-4-deoxy-D-glucuronate <=> (4S)-4,6-Dihydroxy-2,5-dioxohexanoate (R04383, EC 5.3.1.17). Catalysed by 4-deoxy-L-threo-5-hexosulose-uronate ketol-isomerase: kduI (L6468_11905), kduI (L6468_13560).
D-Ribulose 5-phosphate <=> D-Xylulose 5-phosphate (R01529, EC 5.1.3.1). Catalysed by ribulose-phosphate 3-epimerase: rpe (L6468_07950).
L-Arabinose <=> L-Ribulose (R01761, EC 5.3.1.4). Catalysed by L-arabinose isomerase: araA (L6468_08020).
L-Ribulose 5-phosphate <=> D-Xylulose 5-phosphate (R05850, EC 5.1.3.4). Catalysed by L-ribulose-5-phosphate 4-epimerase: L6468_08015.

[Modules complete in this genome]
Glucuronate degradation, glucuronate => pyruvate + glyceraldehyde-3P (M00061)
Galacturonate degradation, bacteria, galacturonate => pyruvate + glyceraldehyde-3P (M00631)
